FMN biosynthesis in Achromobacter dolens

Class: Cofactor biosynthesis. Proteins placed by automatic annotation (unreviewed entries).

Sub-pathway: FMN from riboflavin (ATP route)
Step 1 of 1: riboflavin kinase (EC 2.7.1.26); FAD synthase (EC 2.7.7.2). Genes: ribF (LMG26841_00720, A0A6S7C913)
  riboflavin + ATP = FMN + ADP + H(+) [RHEA:14357]
  FMN + ATP + H(+) = FAD + diphosphate [RHEA:17237]
